RNA biosynthesis > organelle machinery > RNA polymerase activities > plastid-encoded RNA polymerase (PEP) complex > regulatory co-factor components > component TAC5
Gossypium hirsutum, MapMan bin assignment (PLAZA 5.0)

Identifier: 15.6.1.2.3.1
Parent bin: RNA biosynthesis > organelle machinery > RNA polymerase activities > plastid-encoded RNA polymerase (PEP) complex > regulatory co-factor components

Genes assigned to this bin (2):
- Gohir.A10G122700
- Gohir.D10G143300
